Pathway: Thiamine metabolism - Lodderomyces beijingensis
KEGG pathway lbg00730
Organism: Lodderomyces beijingensis (Eukaryotes > Fungi > Ascomycetes > Pichiomycetes)
Derived from the reference map by orthology, which does not show that the pathway is active here.
Class: Metabolism > Metabolism of cofactors and vitamins

[Thiamine biosynthesis, pyridoxal-5P => TMP/thiamine/TPP (module M00898, complete in this genome)]
Step 1: Glycine + NAD+ => ADP-5-ethyl-4-methylthiazole-2-carboxylate. NAD+ + Glycine + [Protein]-L-cysteine <=> ADP-5-ethyl-4-methylthiazole-2-carboxylate + Nicotinamide + [Protein]-dehydroalanine + 3 H2O (R10685, EC 2.4.2.60). Catalysed by cysteine-dependent adenosine diphosphate thiazole synthase: THI4 (92208508).
Step 2: ADP-5-ethyl-4-methylthiazole-2-carboxylate => 2-(2-Carboxy-4-methylthiazol-5-yl)ethyl phosphate. Reaction R10711. No gene is listed for this step.
Step 3: New starting compound: Pyridoxal phosphate => 4-Amino-2-methyl-5-(phosphooxymethyl)pyrimidine. Pyridoxal phosphate + L-Histidine <=> 4-Amino-2-methyl-5-(phosphooxymethyl)pyrimidine (R10686). Catalysed by pyrimidine precursor biosynthesis enzyme: THI13 (92207095).
Step 4: 4-Amino-2-methyl-5-(phosphooxymethyl)pyrimidine => 4-Amino-5-hydroxymethyl-2-methylpyrimidine diphosphate. ATP + 4-Amino-2-methyl-5-(phosphooxymethyl)pyrimidine <=> ADP + 4-Amino-5-hydroxymethyl-2-methylpyrimidine diphosphate (R04509, EC 2.7.4.7). Catalysed by hydroxymethylpyrimidine/phosphomethylpyrimidine kinase / thiaminase: THI20 (92209852).
Step 5: 4-Amino-5-hydroxymethyl-2-methylpyrimidine diphosphate + 2-(2-Carboxy-4-methylthiazol-5-yl)ethyl phosphate => Thiamin monophosphate. 4-Amino-5-hydroxymethyl-2-methylpyrimidine diphosphate + 2-(2-Carboxy-4-methylthiazol-5-yl)ethyl phosphate <=> Thiamin monophosphate + Diphosphate + CO2 (R10712, EC 2.5.1.3). Catalysed by thiamine-phosphate diphosphorylase / hydroxyethylthiazole kinase: THI6 (92207611).
Step 6: Thiamin monophosphate => Thiamine. Thiamin monophosphate + H2O <=> Thiamine + Orthophosphate (R02135, EC 3.1.3.1, 3.1.3.2). Catalysed by alkaline phosphatase: LODBEIA_P07560 (92205952); acid phosphatase: LODBEIA_P09650 (92206161), LODBEIA_P43130 (92209509); low molecular weight phosphotyrosine protein phosphatase: LTP1 (92205909).
Step 7: Thiamine => Thiamin diphosphate. ATP + Thiamine <=> AMP + Thiamin diphosphate (R00619, EC 2.7.6.2). Catalysed by thiamine pyrophosphokinase: LODBEIA_P55820 (92210778).

[Further reactions]
5-(2-Hydroxyethyl)-4-methylthiazole => 4-Methyl-5-(2-phosphooxyethyl)thiazole. ATP + 5-(2-Hydroxyethyl)-4-methylthiazole <=> ADP + 4-Methyl-5-(2-phosphooxyethyl)thiazole (R04448, EC 2.7.1.50). Catalysed by thiamine-phosphate diphosphorylase / hydroxyethylthiazole kinase: THI6.
4-Amino-5-hydroxymethyl-2-methylpyrimidine => 4-Amino-2-methyl-5-(phosphooxymethyl)pyrimidine. ATP + 4-Amino-5-hydroxymethyl-2-methylpyrimidine <=> ADP + 4-Amino-2-methyl-5-(phosphooxymethyl)pyrimidine (R03471, EC 2.7.1.49). Catalysed by hydroxymethylpyrimidine/phosphomethylpyrimidine kinase / thiaminase: THI20.
4-Amino-5-hydroxymethyl-2-methylpyrimidine diphosphate + 4-Methyl-5-(2-phosphooxyethyl)thiazole => Thiamin monophosphate. 4-Amino-5-hydroxymethyl-2-methylpyrimidine diphosphate + 4-Methyl-5-(2-phosphooxyethyl)thiazole <=> Diphosphate + Thiamin monophosphate (R03223, EC 2.5.1.3). Catalysed by thiamine-phosphate diphosphorylase / hydroxyethylthiazole kinase: THI6.
Thiamin diphosphate => Thiamin triphosphate. Thiamin diphosphate + ADP <=> Thiamin triphosphate + AMP (R11319, EC 2.7.4.3). Catalysed by adenylate kinase: ADK1 (92209455).
Thiamine => 4-Amino-5-hydroxymethyl-2-methylpyrimidine + 5-(2-Hydroxyethyl)-4-methylthiazole. Thiamine + H2O <=> 4-Amino-5-hydroxymethyl-2-methylpyrimidine + 5-(2-Hydroxyethyl)-4-methylthiazole + H+ (R02133, EC 3.5.99.2). Catalysed by hydroxymethylpyrimidine/phosphomethylpyrimidine kinase / thiaminase: THI20.
4-Amino-5-aminomethyl-2-methylpyrimidine => 4-Amino-5-hydroxymethyl-2-methylpyrimidine. 4-Amino-5-aminomethyl-2-methylpyrimidine + H2O <=> 4-Amino-5-hydroxymethyl-2-methylpyrimidine + Ammonia (R09993, EC 3.5.99.2). Catalysed by hydroxymethylpyrimidine/phosphomethylpyrimidine kinase / thiaminase: THI20.
[Enzyme]-cysteine + L-Cysteine => [Enzyme]-S-sulfanylcysteine. [Enzyme]-cysteine + L-Cysteine <=> [Enzyme]-S-sulfanylcysteine + L-Alanine (R07460, EC 2.8.1.7). Catalysed by cysteine desulfurase: SPL1 (92211052).

[Modules complete in this genome]
Thiamine biosynthesis, pyridoxal-5P => TMP/thiamine/TPP (M00898)
